Pathway: Oxidative phosphorylation - Pararhodospirillum photometricum
KEGG pathway rpm00190
Organism: Pararhodospirillum photometricum (Prokaryotes > Bacteria > Alphaproteobacteria > Pararhodospirillum)
Derived from the reference map by orthology, which does not show that the pathway is active here.
Only part of this genome's gene assignments is listed here.
Class: Metabolism > Energy metabolism

Reactions:
* Succinate + Quinone => Fumarate + Hydroquinone. Quinone + Succinate <=> Hydroquinone + Fumarate (R02164, EC 1.3.5.1). Catalysed by succinate dehydrogenase flavoprotein subunit: RSPPHO_02511; succinate dehydrogenase iron-sulfur subunit: RSPPHO_02510; succinate dehydrogenase cytochrome b subunit: RSPPHO_02513; succinate dehydrogenase membrane anchor subunit: RSPPHO_02512.
* Ubiquinone + NADH + H+ => Ubiquinol + NAD+. Ubiquinone + NADH + H+ + 4 H+ <=> Ubiquinol + NAD+ + 4 H+ (R11945, EC 7.1.1.2). Catalysed by NADH-quinone oxidoreductase subunit A: RSPPHO_02694; NADH-quinone oxidoreductase subunit B: nuoB (RSPPHO_02695); NADH-quinone oxidoreductase subunit C: nuoC (RSPPHO_02696); NADH-quinone oxidoreductase subunit D: nuoD (RSPPHO_02697); NADH-quinone oxidoreductase subunit E: RSPPHO_02698; NADH-quinone oxidoreductase subunit F: RSPPHO_02699; NADH-quinone oxidoreductase subunit G: RSPPHO_02700; NADH-quinone oxidoreductase subunit H: nuoH (RSPPHO_02701); NADH-quinone oxidoreductase subunit I: nuoI (RSPPHO_02702); NADH-quinone oxidoreductase subunit J: RSPPHO_02703; NADH-quinone oxidoreductase subunit K: RSPPHO_02704; NADH-quinone oxidoreductase subunit L: RSPPHO_02705; NADH-quinone oxidoreductase subunit M: RSPPHO_02706; NADH-quinone oxidoreductase subunit N: RSPPHO_02707.

Other genes on the map:
* RSPPHO_01392: Cytochrome c oxidase cbb3-type, subunit I [K00404; EC 7.1.1.9]
* petA (RSPPHO_00341): Ubiquinol-cytochrome c reductase iron-sulfur subunit [K00411; EC 7.1.1.8]
* RSPPHO_01157: Ubiquinol-cytochrome c reductase iron-sulfur subunit [K00411; EC 7.1.1.8]
* RSPPHO_01156: Cytochrome b [K00412]
* RSPPHO_01255: unnamed protein product [K00424; EC 7.1.1.7]
* cydA (RSPPHO_01253): Cytochrome d ubiquinol oxidase subunit 1 [K00425; EC 7.1.1.7]
* cydB (RSPPHO_01254): Cytochrome D ubiquinol oxidase, subunit II [K00426; EC 7.1.1.7]
* RSPPHO_01182: Polyphosphate kinase [K00937; EC 2.7.4.1]
* ppa (RSPPHO_01097): Inorganic pyrophosphatase [K01507; EC 3.6.1.1]
* atpB (RSPPHO_00173): F-type H+-transporting ATPase subunit a [K02108]
* atpF (RSPPHO_00170): F-type H+-transporting ATPase subunit b [K02109]
* atpG1 (RSPPHO_00171): F-type H+-transporting ATPase subunit b [K02109]
* atpE (RSPPHO_00172): F-type H+-transporting ATPase subunit c [K02110]
* atpA (RSPPHO_01463): ATP synthase subunit alpha [K02111; EC 7.1.2.2, 7.2.2.1]
* atpD (RSPPHO_01461): ATP synthase subunit beta [K02112; EC 7.1.2.2, 7.2.2.1]
* atpH (RSPPHO_01464): F-type H+-transporting ATPase subunit delta [K02113]
* atpC (RSPPHO_01460): F-type H+-transporting ATPase subunit epsilon [K02114]
* atpG2 (RSPPHO_01462): F-type H+-transporting ATPase subunit gamma [K02115]
* RSPPHO_00240: Cytochrome c2 [K08738]
* RSPPHO_02486: Putative uncharacterized protein [K08738]

Modules complete in this genome:
* Cytochrome c oxidase, cbb3-type (M00156)
* Cytochrome bd ubiquinol oxidase (M00153)
* NADH:quinone oxidoreductase, prokaryotes (M00144)
* Succinate dehydrogenase, prokaryotes (M00149)
* Cytochrome bc1 complex respiratory unit (M00151)
* F-type ATPase, prokaryotes and chloroplasts (M00157)
